Organism: Floccifex porci. Proteins placed by automatic annotation (unreviewed entries).

Sub-pathway: (S)-tetrahydrodipicolinate from L-aspartate
Step 1 of 4: aspartate kinase (EC 2.7.2.4). Genes: FYJ50_02455 (A0A7X2N1Z1), FYJ50_06000 (A0A7X2N398)
  L-aspartate + ATP = 4-phospho-L-aspartate + ADP [RHEA:23776]
Step 2 of 4: aspartate-semialdehyde dehydrogenase (EC 1.2.1.11). Genes: asd (FYJ50_06005, A0A7X2N3B4)
  L-aspartate 4-semialdehyde + phosphate + NADP(+) = 4-phospho-L-aspartate + NADPH + H(+) [RHEA:24284]
Step 3 of 4: 4-hydroxy-tetrahydrodipicolinate synthase (EC 4.3.3.7). Genes: dapA (FYJ50_10190, A0A7X2N4T8)
  L-aspartate 4-semialdehyde + pyruvate = (2S,4S)-4-hydroxy-2,3,4,5-tetrahydrodipicolinate + H2O + H(+) [RHEA:34171]
Step 4 of 4: 4-hydroxy-tetrahydrodipicolinate reductase (EC 1.17.1.8). Genes: dapB (FYJ50_10185, A0A7X2N5L7)
  (S)-2,3,4,5-tetrahydrodipicolinate + NADP(+) + H2O = (2S,4S)-4-hydroxy-2,3,4,5-tetrahydrodipicolinate + NADPH + H(+) [RHEA:35331]
  (S)-2,3,4,5-tetrahydrodipicolinate + NAD(+) + H2O = (2S,4S)-4-hydroxy-2,3,4,5-tetrahydrodipicolinate + NADH + H(+) [RHEA:35323]

Sub-pathway: LL-2,6-diaminopimelate from (S)-tetrahydrodipicolinate (aminotransferase route)
Step 1 of 1: LL-diaminopimelate aminotransferase (EC 2.6.1.83). Genes: FYJ50_10180 (A0A7X2N4R8)
  (2S,6S)-2,6-diaminopimelate + 2-oxoglutarate = (S)-2,3,4,5-tetrahydrodipicolinate + L-glutamate + H2O + H(+) [RHEA:23988]

Pathway: L-lysine biosynthesis via DAP pathway (amino-acid biosynthesis) in Floccifex porci.
